D-ribose degradation in Microbacterium ginsengisoli

Class: Carbohydrate metabolism. Proteins placed by automatic annotation (unreviewed entries).

Sub-pathway: D-ribose 5-phosphate from beta-D-ribopyranose
Step 2 of 2: ribokinase (EC 2.7.1.15). Genes: rbsK (RR49_00861, A0A0F0LYS5)
  D-ribose + ATP = D-ribose 5-phosphate + ADP + H(+) [RHEA:13697]
